Glycolysis / Gluconeogenesis in Dialister sp. UBA1703 (metagenomic species pangenome msp_1153)
Subsystem of Gut microbiome atlas model msp_1153, a genome-scale metabolic model of Dialister sp. UBA1703 (metagenomic species pangenome msp_1153). It holds 12 reactions.
The model file names no subsystems; reactions are grouped by the subsystem or pathway that their identifiers have in BiGG, VMH, KEGG or MetaCyc, so a group may be only a fragment of its pathway.

1. 2-Phospho-D-glycerate hydro-lyase (rxn00459), EC 4.2.1.11
   2-Phospho-D-glycerate <=> H2O + Phosphoenolpyruvate  (cytosol)

2. (S)-Lactate:NAD+ oxidoreductase (rxn00499), EC 1.1.1.27
   NADH + Pyruvate + H+ => NAD + L-Lactate  (cytosol)

3. Ethanol:NAD+ oxidoreductase (rxn00543), EC 1.1.1.1, 1.1.1.71
   NAD + Ethanol <=> NADH + H+ + Acetaldehyde  (cytosol)

4. Acetaldehyde:NAD+ oxidoreductase (rxn00506), EC 1.2.1.3, 1.2.1.5
   H2O + NAD + Acetaldehyde => NADH + Acetate + 2 H+  (cytosol)

5. alpha-D-Glucose 1-phosphate 1,6-phosphomutase (rxn00704), EC 5.4.2.2, 5.4.2.5
   Glucose-1-phosphate <=> D-glucose-6-phosphate  (cytosol)

6. alpha-D-Glucose 6-phosphate ketol-isomerase (rxn01977), EC 5.1.3.15, 5.3.1.9
   D-glucose-6-phosphate <=> beta-D-Glucose 6-phosphate  (cytosol)

7. beta-D-Glucose 6-phosphate ketol-isomerase (rxn02380), EC 5.3.1.9
   beta-D-Glucose 6-phosphate <=> D-fructose-6-phosphate  (cytosol)

8. D-Glyceraldehyde-3-phosphate ketol-isomerase (rxn00747), EC 5.3.1.1
   Glyceraldehyde3-phosphate <=> Glycerone-phosphate  (cytosol)

9. D-Glyceraldehyde-3-phosphate:NAD+ oxidoreductase(phosphorylating) (rxn00781), EC 1.2.1.12, 1.2.1.13, 1.2.1.59
   NAD + Phosphate + Glyceraldehyde3-phosphate <=> NADH + 1,3-Bisphospho-D-glycerate  (cytosol)

10. ATP:3-phospho-D-glycerate 1-phosphotransferase (rxn01100), EC 2.7.2.3
   ADP + 1,3-Bisphospho-D-glycerate => ATP + H+ + 3-Phosphoglycerate  (cytosol)

11. 2-Phospho-D-glycerate 2,3-phosphomutase (rxn01106), EC 5.4.2.1, 5.4.2.4
   2-Phospho-D-glycerate <=> 3-Phosphoglycerate  (cytosol)

12. pyruvate:ferredoxin 2-oxidoreductase (CoA-acetylating) (rxn13974), EC 1.2.7.1
   CoA + Pyruvate + 2 Oxidizedferredoxin => CO2 + Acetyl-CoA + 2 H+ + 2 Reducedferredoxin  (cytosol)